Organism: Tarenaya hassleriana
Source: SpiderflowerCyc enzyme list, placed on PMN pathways by enzyme name (computationally predicted pathway/genome database)

Reactions in order:
1. a phosphatidylcholine + H2O => a 1-lysophosphatidylcholine + a fatty acid + H+ (EC 3.1.1.32)
   enzyme: phospholipase A1, encoded by LOC104811523, LOC104812732, LOC104814316, LOC104816086, LOC104816249, LOC104816259, LOC104816874, LOC104817189, LOC104820844, LOC104798418, LOC104798419, LOC104798534, LOC104800038, LOC104800800, LOC104826223, LOC104802724, LOC104802961, LOC104802997, LOC104803081, LOC104827117, LOC104827682, LOC104806151, LOC104811288, LOC104812717, LOC104809020, LOC104809304, LOC104809511, LOC104827395
2. a phosphatidylcholine + H2O => a 2-lysophosphatidylcholine + a fatty acid + H+ (EC 3.1.1.4)
   enzyme: phosphatidylcholine sn-2 acylhydrolase, encoded by LOC104814601, LOC104815321, LOC104816249, LOC104816259, LOC104818109, LOC104819835, LOC104819836, LOC104819838, LOC104819839, LOC104819842, LOC104823046, LOC104800038, LOC104802232, LOC104826188, LOC104826454, LOC104806083, LOC104807059, LOC104811288, LOC104808905, LOC104809304, LOC104809879
3. a phosphatidylcholine + coenzyme A <=> an acyl-CoA + a 2-lysophosphatidylcholine (EC 2.3.1.23)
   enzyme: 1-acylglycerophosphocholine O-acyltransferase, encoded by LOC104812307, LOC104818214, LOC104818717, LOC104823570
   follows step 1
4. a long-chain fatty acid + coenzyme A + ATP => a long-chain fatty acyl-CoA + diphosphate + AMP (EC 6.2.1.3)
   enzyme: Very long-chain acyl-CoA synthetase, encoded by LOC104813849, LOC104815039, LOC104817978, LOC104818701, LOC104800078, LOC104800195, LOC104802143, LOC104802761, LOC104803450, LOC104807135, LOC104808839, LOC104809331
   follows step 2, 1

Genes (60): LOC104811523, LOC104812732, LOC104814316, LOC104816086, LOC104816249, LOC104816259, LOC104816874, LOC104817189, LOC104820844, LOC104798418, LOC104798419, LOC104798534, LOC104800038, LOC104800800, LOC104826223, LOC104802724, LOC104802961, LOC104802997, LOC104803081, LOC104827117, LOC104827682, LOC104806151, LOC104811288, LOC104812717, LOC104809020, LOC104809304, LOC104809511, LOC104827395, LOC104814601, LOC104815321, LOC104818109, LOC104819835, LOC104819836, LOC104819838, LOC104819839, LOC104819842, LOC104823046, LOC104802232, LOC104826188, LOC104826454, LOC104806083, LOC104807059, LOC104808905, LOC104809879, LOC104812307, LOC104818214, LOC104818717, LOC104823570, LOC104813849, LOC104815039, LOC104817978, LOC104818701, LOC104800078, LOC104800195, LOC104802143, LOC104802761, LOC104803450, LOC104807135, LOC104808839, LOC104809331

The pathway described above is: phosphatidylcholine acyl editing

Identifier: PWY-6803
Pathway class: Fatty Acid and Lipid Biosynthesis
Linked pathways: a long-chain fatty acyl-CoA -> diacylglycerol and triacylglycerol biosynthesis; an acyl-CoA -> diacylglycerol and triacylglycerol biosynthesis
Evidence in the reference record: computational

Summary (from the reference record of this pathway):
Triacyglycerols (TAG) from vegetable oils are a major source of essential fatty acids in human diet, namely polyunsaturated fatty acids (PUFA) linoleate (18:2) and linolenate (18:3). In oilseeds, TAG is synthesized via the Kennedy pathway, where the precursor diacylglycerol (DAG) is de novo synthesized from glycerol-3-phosphate. In addition to the Kennedy pathway, there are several other paths supplying DAG for TAG biosynthesis during seed development in plants [PMID 19329563]. They involve a reverse activity of CDP-choline:1,2-diacylglycerol cholinephosphotransferas, and/or a novel enzyme phosphatidylcholine:diacylglycerol cholinephosphotransferase. Since further desaturation of 18:1 to form 18:2 and 18:3 occurs mainly in phosphatidylcholine (PC), these alternative paths can provide PC-derived DAG species which are enriched in PUFA for TAG synthesis. Further more, an acyl editing (acyl exchange) mechanism also exists that can further enrich PUFA in oilseed TAG [PMID 19329563]. Acyl exchange between acyl-CoA and PC has been detected in a number of plant species including microsomal preparations of developing safflower cotyledons [PMID 6497849] and developing soybean embryos [PMID 19329563]. Further experiments are required to reveal whether a reverse activity of acyl-CoA:lysophosphatidylcholine acyltransferase (LPCAT, 2.3.1.23) or a phospholipase A (3.1.1.4, 3.1.1.32), or both are involved in acyl-CoA and lysophosphatidylcholine generation [PMID 19329563]. In either case, PC-derived acyl-CoAs, which are rich in PUFA, can feed into the Kennedy pathway for TAG synthesis. Lysophosphatidylcholines can be converted back to PC to replenish the PC pool by the forward reaction of 2.3.1.23. In addition, in the forward reaction de novo synthesized acyl-CoAs can be incorporated into PC.
